S-adenosyl-L-methionine biosynthesis in Klebsiella pneumoniae subsp. pneumoniae HS11286

Class: Amino-acid biosynthesis. Proteins placed by automatic annotation (unreviewed entries).

Sub-pathway: S-adenosyl-L-methionine from L-methionine
Step 1 of 1: methionine adenosyltransferase (EC 2.5.1.6). Genes: metK (KPHS_44440, A0A0H3GXI4)
  L-methionine + ATP + H2O = S-adenosyl-L-methionine + phosphate + diphosphate [RHEA:21080]
